Latilactobacillus sakei TMW 1.1396

Carbohydrate-active enzymes of this genome, by CAZy family (locus or protein name [GenBank protein]).
Taxonomy ID: 1599
Lineage: cellular organisms; Bacteria; Bacillati; Bacillota; Bacilli; Lactobacillales; Lactobacillaceae; Latilactobacillus
Glycoside Hydrolases (GH) in 12 proteins; GlycosylTransferases (GT) in 19 proteins; Carbohydrate Esterases (CE) in 1 proteins; Carbohydrate-Binding Modules (CBM) in 4 proteins

GH1 (2): A4W87_01940 [USG03695.1]; A4W87_08800 [USG04891.1]
GH2 (1): A4W87_01005 [USG03533.1]
GH13 (2): A4W87_00540 [USG03462.1]; A4W87_03660 [USG04008.1]
GH25 (1): A4W87_01905 [USG05058.1]
GH32 (1): A4W87_00530 [USG03460.1]
GH36 (1): A4W87_00520 [USG03458.1]
GH73 (2): A4W87_01810 [USG03673.1]; A4W87_06920 [USG05099.1]
GH73+CBM50+CBM50+CBM50+CBM50+CBM50 (1): A4W87_02455 [USG05059.1]
GH170 (1): A4W87_04440 [USG04150.1]
GT2 (4): A4W87_01710 [USG03656.1]; A4W87_02080 [USG03722.1]; A4W87_02000 [USG03706.1]; A4W87_02090 [USG03724.1]
GT4 (4): A4W87_01705 [USG03655.1]; A4W87_02075 [USG03721.1]; A4W87_03625 [USG04001.1]; A4W87_07295 [USG04658.1]
GT8+GT8 (1): A4W87_02265 [USG03759.1]
GT26 (1): A4W87_01725 [USG03658.1]
GT28 (1): A4W87_05935 [USG04422.1]
GT51 (3): A4W87_05090 [USG04266.1]; A4W87_06545 [USG04532.1]; A4W87_07670 [USG04702.1]
GT111 (1): A4W87_02070 [USG03720.1]
GT119 (2): A4W87_04070 [USG04082.1]; A4W87_04295 [USG04122.1]
GT122 (1): A4W87_02095 [USG03725.1]
GTnc (1): A4W87_01680 (fragment) [USG03650.1]
CE9 (1): A4W87_01645 [USG03643.1]
CBM50 (3): A4W87_04575 [USG04176.1]; A4W87_03865 [USG04043.1]; A4W87_03820 [USG04037.1]